Fatty acid beta-oxidation in Castellaniella defragrans 65Phen

Class: Lipid metabolism. Proteins placed by automatic annotation (unreviewed entries).

Member: long-chain-acyl-CoA dehydrogenase (EC 1.3.8.8); medium-chain acyl-CoA dehydrogenase (EC 1.3.8.7). Genes: BN940_00536 (W8WSD3)
  a long-chain 2,3-saturated fatty acyl-CoA + oxidized [electron-transfer flavoprotein] + H(+) = a long-chain (2E)-enoyl-CoA + reduced [electron-transfer flavoprotein] [RHEA:17721]
  a medium-chain 2,3-saturated fatty acyl-CoA + oxidized [electron-transfer flavoprotein] + H(+) = a medium-chain (2E)-enoyl-CoA + reduced [electron-transfer flavoprotein] [RHEA:14477]
Member: 3-hydroxyacyl-CoA dehydrogenase (EC 1.1.1.35). Genes: BN940_15376 (W8X0S5), BN940_00196 (W8X862), BN940_00546 (W8X876)
  a (3S)-3-hydroxyacyl-CoA + NAD(+) = a 3-oxoacyl-CoA + NADH + H(+) [RHEA:22432]
